AGORA2 Fusobacterium russii ATCC 25533: Pyrimidine catabolism
Organism: Fusobacterium russii ATCC 25533
5 reactions and 5 genes.

1. Cytidine Deaminase (CYTD), EC 3.5.4.5
   Cytidine + H2O + H+ → Ammonium + Uridine  (cytosol)
   Genes: g.31680.CDS.4

2. dCMP deaminase irreversible (DCMPDAi)
   dCMP + H2O + H+ → dUMP + Ammonium  (cytosol)
   Genes: g.31680.CDS.861

3. Deoxycytidine Deaminase (DCYTD), EC 3.5.4.5
   Deoxycytidine + H2O + H+ → Deoxyuridine + Ammonium  (cytosol)
   Genes: g.31680.CDS.4

4. DUTP Diphosphatase (DUTPDP), EC 3.6.1.-, 3.6.1.23, 3.6.1.9
   dUTP + H2O → dUMP + H+ + Diphosphate  (cytosol)
   Genes: g.31680.CDS.1330 or g.31680.CDS.771

5. P1,P4-Bis(5-nucleosyl)-tetraphosphate nucleotidohydrolase (UP4GH), EC 3.6.1.17
   H2O + P1,P4-Bis(5-uridyl) tetraphosphate; UppppU ⇌ 2 H+ + UMP + UTP  (cytosol)
   Genes: g.31680.CDS.489